Heme A biosynthesis in Heyndrickxia ginsengihumi

Class: Porphyrin-containing compound metabolism. Proteins placed by automatic annotation (unreviewed entries).

Sub-pathway: heme A from heme O
Step 1 of 1: heme a synthase (EC 1.17.99.9). Genes: ctaA (G4D61_01705, A0A0A6V9W2)
  Fe(II)-heme o + 2 A + H2O = Fe(II)-heme a + 2 AH2 [RHEA:63388]
